One subsystem of EMBL GEMs Salinisphaera shabanensis E1L3A, a genome-scale metabolic model of Salinisphaera shabanensis E1L3A: 3 reactions and 7 genes.
The model file names no subsystems; reactions are grouped by the subsystem or pathway that their identifiers have in BiGG, VMH, KEGG or MetaCyc, so a group may be only a fragment of its pathway.

1. Acyl-CoA dehydrogenase (butanoyl-CoA), EC 1.3.99.2
   Crotonoyl-CoA + H+ + NADH => Butanoyl-CoA + NAD+  (cytosol)
   Genes: WP_006913070.1 or WP_006913878.1

2. Acyl-CoA dehydrogenase (hexanoyl-CoA), EC 1.3.1.44
   H+ + Trans-Hex-2-enoyl-CoA + NADH => Hexanoyl-CoA (n-C6:0CoA) + NAD+  (cytosol)
   Genes: WP_006911836.1 or WP_006913070.1 or WP_006913878.1

3. Fatty acid  CoA ligase  tetradecanoate
   ATP + CoA + Tetradecanoate (n-C14:0) => AMP + Diphosphate + Tetradecanoyl-CoA (n-C14:0CoA)  (cytosol)
   Genes: WP_006912137.1 or WP_006912250.1 or WP_006913996.1 or WP_084623617.1

Subsystem: Fatty Acid Degradation